EMBL GEMs Porphyrobacter neustonensis DSM 9434: Carbohydrates and related molecules
Organism: Porphyrobacter neustonensis DSM 9434
5 reactions and 2 genes.
The model file names no subsystems; reactions are grouped by the subsystem or pathway that their identifiers have in BiGG, VMH, KEGG or MetaCyc, so a group may be only a fragment of its pathway.

reaction | equation | compartment | EC | gene rule | PMID
Aldehyde dehydrogenase  propanal  NAD | H2O + NAD+ + Propanal => 2 H+ + NADH + Propionate (n-C3:0) | cytosol | - | WP_068350470.1 | -
Aldehyde dehydrogenase  aminoacetaldehyde  NAD | H2O + NAD+ + Aminoacetaldehyde => Glycine + H+ + NADH | cytosol | - | WP_068350470.1 | -
Aldehyde dehydrogenase  hexanal  NAD | H2O + NAD+ + Hexanal => 2 H+ + Hexanoate (n-C6:0) + NADH | cytosol | 1.2.1.3, 1.2.1.36, 1.2.1.48 | WP_068350470.1 | -
Methyl cis aconitase | 2-Methylcitrate <=> Methylisocitrate | cytosol | - | - | -
Maltodextrin glucosidase  dextrin | 2 H2O + Dextrin => 2 D-Glucose | cytosol | - | WP_068349060.1 | -